Molybdopterin biosynthesis in Agarivorans albus MKT 106

Class: Cofactor biosynthesis. Proteins placed by automatic annotation (unreviewed entries).

Member: molybdopterin synthase (EC 2.8.1.12). Genes: AALB_2120 (R9PL25)
  2 [molybdopterin-synthase sulfur-carrier protein]-C-terminal-Gly-aminoethanethioate + cyclic pyranopterin phosphate + H2O = molybdopterin + 2 [molybdopterin-synthase sulfur-carrier protein]-C-terminal Gly-Gly + 2 H(+) [RHEA:26333]
Member: molybdopterin molybdotransferase (EC 2.10.1.1). Genes: AALB_2116 (R9PT96)
  adenylyl-molybdopterin + molybdate = Mo-molybdopterin + AMP + H(+) [RHEA:35047]
Member: cyclic pyranopterin monophosphate synthase (EC 4.6.1.17). Genes: moaC (AALB_2122, R9PKZ6)
  (8S)-3',8-cyclo-7,8-dihydroguanosine 5'-triphosphate = cyclic pyranopterin phosphate + diphosphate [RHEA:49580]
Other members. Genes: AALB_2123 (R9PL98), AALB_2121 (R9PT97)
